Organism: Aquilegia oxysepala
Source: MapMan bin assignment (PLAZA 5.0)

Genes assigned to this bin (10):
Aqoxy2G00913, Aqoxy1G01491, Aqoxy7G03071, Aqoxy2G02273, Aqoxy5G01220, Aqoxy1G01490, Aqoxy1G01669, Aqoxy2G00834, Aqoxy7G01207, Aqoxy7G04056

MapMan bin: Solute transport > carrier-mediated transport > ZIP family > metal cation transporter (ZIP)
Identifier: 24.2.11.1
Parent bin: Solute transport > carrier-mediated transport > ZIP family
